RNA biosynthesis > transcriptional regulation > transcription factor (TUB)
Beta vulgaris subsp. vulgaris, MapMan bin assignment (MapMan store resource 534)

Identifier: 15.5.21
Parent bin: RNA biosynthesis > transcriptional regulation

Genes assigned to this bin (5):
- bv1_011510_xysh
- bv4_093930_oxff
- bv6_128960_zfkp
- bv7_180060_jesk
- bv8_189410_thow
